Pathway: Circadian rhythm - fly - Lycorma delicatula (spotted lanternfly)
KEGG pathway lda04711
Organism: Lycorma delicatula (spotted lanternfly) (Eukaryotes > Animals > Insects > other Insecta)
Derived from the reference map by orthology, which does not show that the pathway is active here.
Only part of this genome's gene assignments is listed here.
Class: Organismal Systems > Environmental adaptation

[Interactions and regulation (reference wiring, genes placed by orthology)]
cyc induces expression of cwo, vri, Pdp1 and tim.
Pdp1 induces expression of cyc.
vri represses expression of cyc.
tim activates tim.
tim changes state to tim.
142331038 [GSK3B] phosphorylates tim.

[Genes]
cyc (142328615): aryl hydrocarbon receptor nuclear translocator-like protein 1 [K02296]
142331038: glycogen synthase kinase 3 beta [K03083; EC 2.7.11.26]
Pdp1 (142329044): hepatic leukemia factor [K09057]
tim (142318911): timeless [K12074]
vri (142323577): vrille [K12114]
142323622: uncharacterized protein LOC142323622 isoform X1 [K23625]
142318738: protein LSM12 [K23643]
cwo (142332829): transcription factor CWO [K27237]
